Organism: Fischerella NIES-3754, genome GCF_001548455.1 (Cyanobacteriota); 9 of 10 orthologous groups of one pathway present.

- PyrB, Asparta (COG0540; Hte carbamoyltransferase, catalytic subunit): FIS3754_RS12910 (WP_062247200.1, 329 aa)
- AllB, Dihydroorotase (COG0044; EC 3.5.2.3): FIS3754_RS09965 (WP_062246430.1, 446 aa), FIS3754_RS13185 (WP_062247243.1, 491 aa), FIS3754_RS14260 (WP_062247514.1, 440 aa)
- PyrD, Dihydroorotate dehydrogenase (COG0167; EC 1.3.5.2): FIS3754_RS10035 (WP_062246450.1, 379 aa), FIS3754_RS12935 (WP_062247204.1, 343 aa)
- PyrE, Orotate phosphoribosyltransferase (COG0461; EC 2.4.2.10): FIS3754_RS17690 (WP_062248496.1, 206 aa)
- PyrF, Orotidine-5'-phosphate decarboxylase (COG0284; EC 4.1.1.23): FIS3754_RS03500 (WP_062243798.1, 239 aa)
- Adk, Adenylate kinase (COG0563; EC 2.7.4.3): FIS3754_RS02535 (WP_009456598.1, 184 aa), FIS3754_RS04845 (WP_009455546.1, 184 aa)
- PyrH, Uridylate kinase (COG0528; EC 2.7.4.22): FIS3754_RS19250 (WP_009458387.1, 242 aa)
- Ndk, Nucleoside diphosphate kinase (COG0105; EC 2.7.4.6): FIS3754_RS16175 (WP_062248071.1, 149 aa)
- PyrG, CTP synthase (UTP-ammonia lyase) (COG0504; EC 6.3.4.2): FIS3754_RS20320 (WP_062249323.1, 545 aa)
Not found in this genome: PyrC (COG0418)

Pathway or system: Pyrimidine biosynthesis.
